Organism: Candidatus Uzinura diaspidicola ASNER, genome GCA_000331975.1 (Bacteroidota); 5 of 12 orthologous groups of one pathway present.

- MetL1, Aspartate kinase (COG0527; EC 2.7.2.4): ASNER_200 (AGC66957.1, 782 aa)
- Asd, Aspartate-semialdehyde dehydrogenase (COG0136; EC 1.2.1.11): ASNER_206 (AGC66962.1, 327 aa)
- DapA, 4-hydroxy-tetrahydrodipicolinate synthase (COG0329; EC 4.3.3.7): ASNER_061 (AGC66836.1, 299 aa)
- DapB, 4-hydroxy-tetrahydrodipicolinate reductase (COG0289; EC 1.17.1.8): ASNER_131 (AGC66894.1, 234 aa)
- DapD, Tetrahydrodipicolinate N-succinyltransferase (COG2171; EC 2.3.1.117): ASNER_187 (AGC66947.1, 265 aa)
Not found in this genome: AbgB (COG1473), DapF (COG0253), LysA (COG0019), ARO8 (COG1167), LysX (COG0189), Lys2b (COG3320), Saccharopine reductase (COG1748)

Pathway or system: Lysine biosynthesis.
